D-Amino acid metabolism - Skermanella mucosa
KEGG pathway smuc00470
Organism: Skermanella mucosa (Prokaryotes > Bacteria > Alphaproteobacteria > Skermanella)
The steps and any description are KEGG's general ones. This genome's genes are matched to them by orthology.
Class: Metabolism > Metabolism of other amino acids

Reactions
2,5-Dioxopentanoate => 2-Oxoglutarate. 2,5-Dioxopentanoate + NADP+ + H2O <=> 2-Oxoglutarate + NADPH + H+ (R00264, EC 1.2.1.26). Catalysed by 2,5-dioxopentanoate dehydrogenase: JL100_018405.
D-Arginine => 5-Guanidino-2-oxopentanoate. D-Arginine + Acceptor + H2O <=> 5-Guanidino-2-oxopentanoate + Ammonia + Reduced acceptor (R11018, EC 1.4.99.6). Catalysed by D-arginine dehydrogenase: JL100_004590.
D-Ornithine <=> 5-Amino-2-oxopentanoic acid. D-Ornithine + 2-Oxo acid <=> 5-Amino-2-oxopentanoic acid + D-Amino acid (R02459, EC 2.6.1.21). Catalysed by D-alanine transaminase: JL100_012195, JL100_030155.
D-Arginine <=> 5-Guanidino-2-oxopentanoate. D-Arginine + 2-Oxo acid <=> 5-Guanidino-2-oxopentanoate + D-Amino acid (R02924, EC 2.6.1.21). Catalysed by D-alanine transaminase: JL100_012195, JL100_030155.
L-Alanine <=> D-Alanine (R00401, EC 5.1.1.1). Catalysed by alanine racemase: alr (JL100_015535).
D-Alanine <=> Pyruvate. D-Alanine + 2-Oxoglutarate <=> Pyruvate + D-Glutamate (R01148, EC 2.6.1.21). Catalysed by D-alanine transaminase: JL100_012195, JL100_030155.
D-Alanine => D-Alanyl-D-alanine. ATP + 2 D-Alanine <=> ADP + Orthophosphate + D-Alanyl-D-alanine (R01150, EC 6.3.2.4). Catalysed by D-alanine-D-alanine ligase: JL100_020765.
D-Alanine <=> Pyruvate. D-Amino acid + Pyruvate <=> 2-Oxo acid + D-Alanine (R01344, EC 2.6.1.21). Catalysed by D-alanine transaminase: JL100_012195, JL100_030155.
D-Glutamine => D-Glutamate. D-Glutamine + H2O <=> D-Glutamate + Ammonia (R01579, EC 3.5.1.2). Catalysed by phosphoribosylformylglycinamidine synthase subunit PurQ / glutaminase: purQ (JL100_012875).
D-Glutamate => UDP-N-acetylmuramoyl-L-alanyl-D-glutamate. ATP + UDP-N-acetylmuramoyl-L-alanine + D-Glutamate <=> ADP + Orthophosphate + UDP-N-acetylmuramoyl-L-alanyl-D-glutamate (R02783, EC 6.3.2.9). Catalysed by UDP-N-acetylmuramoylalanine--D-glutamate ligase: murD (JL100_020740).
D-Glutamate => N-Acetyl-D-glutamate. D-Glutamate + Acetyl-CoA <=> N-Acetyl-D-glutamate + CoA (R13096, EC 2.3.1.-). Catalysed by D-glutamate N-acetyltransferase: JL100_003755.
N-Acetyl-D-glutamate <=> N-Acetyl-L-glutamate (R13097, EC 5.1.1.25). Catalysed by L-Ala-D/L-Glu epimerase / N-acetyl-D-glutamate racemase: JL100_003760.
L-Glutamate <=> D-Glutamate (R00260, EC 5.1.1.3). Catalysed by glutamate racemase: murI (JL100_021270).
D-Phenylalanine => Phenylpyruvate. D-Phenylalanine + H2O + Quinone <=> Phenylpyruvate + Ammonia + Hydroquinone (R01374, EC 1.4.5.1). Catalysed by D-amino-acid dehydrogenase: JL100_015540.
D-Phenylalanine <=> Phenylpyruvate. D-Phenylalanine + 2-Oxoglutarate <=> Phenylpyruvate + D-Glutamate (R01582, EC 2.6.1.21). Catalysed by D-alanine transaminase: JL100_012195, JL100_030155.
LL-2,6-Diaminoheptanedioate <=> meso-2,6-Diaminoheptanedioate (R02735, EC 5.1.1.7). Catalysed by diaminopimelate epimerase: dapF (JL100_008025).
meso-2,6-Diaminoheptanedioate => L-Lysine. meso-2,6-Diaminoheptanedioate <=> L-Lysine + CO2 (R00451, EC 4.1.1.20). Catalysed by diaminopimelate decarboxylase: lysA (JL100_016645).
D-Lysine => 6-Amino-2-oxohexanoate. D-Lysine + 2-Oxo acid <=> 6-Amino-2-oxohexanoate + D-Amino acid (R02851, EC 2.6.1.21). Catalysed by D-alanine transaminase: JL100_012195, JL100_030155.
